# Arachidonic acid metabolism - Tarenaya hassleriana (spider flower)
KEGG pathway thj00590
Organism: Tarenaya hassleriana (spider flower) (Eukaryotes > Plants > Eudicots > Caper family)
Projected from a reference pathway through KEGG orthologs, so not all of it need apply to this organism.
Class: Metabolism > Lipid metabolism

Reactions
  Phosphatidylcholine <=> Arachidonate. Phosphatidylcholine + H2O <=> 1-Acyl-sn-glycero-3-phosphocholine + Arachidonate (R01317, EC 3.1.1.4). Catalysed by secretory phospholipase A2: 104808905, 104815321; TAG lipase / steryl ester hydrolase / phospholipase A2 / LPA acyltransferase: 104803282, 104823215.
  Prostaglandin H2 <=> Prostaglandin E2 (R02265, EC 5.3.99.3). Catalysed by microsomal prostaglandin-E synthase 2: 104798670.
  Prostaglandin E2 => Prostaglandin F2alpha. Prostaglandin F2alpha + NADP+ <=> Prostaglandin E2 + NADPH + H+ (R02581, EC 1.1.1.184, 1.1.1.189). Catalysed by carbonyl reductase 1: 104804113, 104801760, 104825040.
  Leukotriene A4 => Leukotriene B4. Leukotriene A4 + H2O <=> Leukotriene B4 (R03057, EC 3.3.2.6). Catalysed by leukotriene-A4 hydrolase: 104827314.
  Leukotriene C4 => Leukotriene D4. Leukotriene C4 + H2O <=> Leukotriene D4 + L-Glutamate (R09875, EC 3.4.19.14). Catalysed by gamma-glutamyltranspeptidase / glutathione hydrolase / leukotriene-C4 hydrolase: 104807716, 104814583.
